FAD biosynthesis in Campylobacter ureolyticus ACS-301-V-Sch3b

Class: Cofactor biosynthesis. Proteins placed by automatic annotation (unreviewed entries).

Sub-pathway: FAD from FMN
Step 1 of 1: FAD synthase (EC 2.7.7.2); riboflavin kinase (EC 2.7.1.26). Genes: HMPREF9309_01163 (S3XRA2)
  FMN + ATP + H(+) = FAD + diphosphate [RHEA:17237]
  riboflavin + ATP = FMN + ADP + H(+) [RHEA:14357]
